Pathway: Histidine metabolism - Lentilactobacillus hilgardii
KEGG pathway lhil00340
Organism: Lentilactobacillus hilgardii (Prokaryotes > Bacteria > Bacilli > Lentilactobacillus)
Derived from the reference map by orthology, which does not show that the pathway is active here.
Class: Metabolism > Amino acid metabolism

Histidine biosynthesis, PRPP => histidine (module M00026, complete in this genome)
Step 1: 5-Phospho-alpha-D-ribose 1-diphosphate <=> 1-(5-Phospho-D-ribosyl)-ATP. 1-(5-Phospho-D-ribosyl)-ATP + Diphosphate <=> ATP + 5-Phospho-alpha-D-ribose 1-diphosphate (R01071, EC 2.4.2.17). Catalysed by ATP phosphoribosyltransferase: hisG (G8J22_00973); ATP phosphoribosyltransferase regulatory subunit: hisZ (G8J22_00972).
Step 2: 1-(5-Phospho-D-ribosyl)-ATP => Phosphoribosyl-AMP. 1-(5-Phospho-D-ribosyl)-ATP + H2O <=> Phosphoribosyl-AMP + Diphosphate (R04035, EC 3.6.1.31). Catalysed by phosphoribosyl-ATP pyrophosphohydrolase: hisE (G8J22_00979).
Step 3: Phosphoribosyl-AMP => 5-(5-Phospho-D-ribosylaminoformimino)-1-(5-phosphoribosyl)-imidazole-4-carboxamide. Phosphoribosyl-AMP + H2O <=> 5-(5-Phospho-D-ribosylaminoformimino)-1-(5-phosphoribosyl)-imidazole-4-carboxamide (R04037, EC 3.5.4.19). Catalysed by phosphoribosyl-AMP cyclohydrolase: hisI (G8J22_00978).
Step 4: 5-(5-Phospho-D-ribosylaminoformimino)-1-(5-phosphoribosyl)-imidazole-4-carboxamide <=> N-(5'-Phospho-D-1'-ribulosylformimino)-5-amino-1-(5''-phospho-D-ribosyl)-4-imidazolecarboxamide (R04640, EC 5.3.1.16). Catalysed by phosphoribosylformimino-5-aminoimidazole carboxamide ribotide isomerase: hisA (G8J22_00976).
Step 5: N-(5'-Phospho-D-1'-ribulosylformimino)-5-amino-1-(5''-phospho-D-ribosyl)-4-imidazolecarboxamide => D-erythro-1-(Imidazol-4-yl)glycerol 3-phosphate. N-(5'-Phospho-D-1'-ribulosylformimino)-5-amino-1-(5''-phospho-D-ribosyl)-4-imidazolecarboxamide + L-Glutamine <=> D-erythro-1-(Imidazol-4-yl)glycerol 3-phosphate + 1-(5'-Phosphoribosyl)-5-amino-4-imidazolecarboxamide + L-Glutamate (R04558, EC 4.3.2.10). Catalysed by imidazole glycerol-phosphate synthase subunit HisF: hisF (G8J22_00977); imidazole glycerol-phosphate synthase subunit HisH: hisH (G8J22_00975).
Step 6: D-erythro-1-(Imidazol-4-yl)glycerol 3-phosphate => 3-(Imidazol-4-yl)-2-oxopropyl phosphate. D-erythro-1-(Imidazol-4-yl)glycerol 3-phosphate <=> 3-(Imidazol-4-yl)-2-oxopropyl phosphate + H2O (R03457, EC 4.2.1.19). Catalysed by imidazoleglycerol-phosphate dehydratase: hisB (G8J22_00974).
Step 7: 3-(Imidazol-4-yl)-2-oxopropyl phosphate <=> L-Histidinol phosphate. L-Histidinol phosphate + 2-Oxoglutarate <=> 3-(Imidazol-4-yl)-2-oxopropyl phosphate + L-Glutamate (R03243, EC 2.6.1.9). Catalysed by histidinol-phosphate aminotransferase: hisC_2 (G8J22_00980), pat (G8J22_02091).
Step 8: L-Histidinol phosphate => L-Histidinol. L-Histidinol phosphate + H2O <=> L-Histidinol + Orthophosphate (R03013, EC 3.1.3.15). Catalysed by histidinol-phosphatase (PHP family): hisK_1 (G8J22_00971), hisK_2 (G8J22_02165).
Step 9: L-Histidinol => L-Histidinal. L-Histidinol + NAD+ <=> L-Histidinal + NADH + H+ (R03012, EC 1.1.1.23). Catalysed by histidinol dehydrogenase: hisD (G8J22_00887).
Step 10: L-Histidinal => L-Histidine. L-Histidinal + H2O + NAD+ <=> L-Histidine + NADH + H+ (R01163, EC 1.1.1.23). Catalysed by histidinol dehydrogenase: hisD.

Modules complete in this genome
Histidine biosynthesis, PRPP => histidine (M00026)
